# Predicted complex COQ8B-EARS2-FASTKD3-GCAT and others
Organism: Homo sapiens
Complex Portal accession: CPX-13518

Components:
1. GCAT (2-amino-3-ketobutyrate coenzyme A ligase, mitochondrial, UniProt O75600)
2. FASTKD3 (FAST kinase domain-containing protein 3, mitochondrial, UniProt Q14CZ7)
3. EARS2 (Nondiscriminating glutamyl-tRNA synthetase EARS2, mitochondrial, UniProt Q5JPH6)
4. RARS2 (Probable arginine--tRNA ligase, mitochondrial, UniProt Q5T160)
5. SLC25A29 (Mitochondrial basic amino acids transporter, UniProt Q8N8R3)
6. COQ8B (Atypical kinase COQ8B, mitochondrial, UniProt Q96D53)
7. RSAD1 (Radical S-adenosyl methionine domain-containing protein 1, mitochondrial, UniProt Q9HA92)
8. MAN1B1 (Endoplasmic reticulum mannosyl-oligosaccharide 1,2-alpha-mannosidase, UniProt Q9UKM7)

hu.MAP: huMAP3_06071.1
Evidence: machine learning method evidence used in automatic assertion (ECO:0008004)